A KEGG organism pathway
Organism: Chlamydia abortus AB7 (Prokaryotes > Bacteria > Chlamydiota > Chlamydia)
Genes are placed on KEGG's reference pathway by orthology. The organism may not use every step.

Reactions:
[Dihydrolipoyllysine-residue succinyltransferase] S-glutaryldihydrolipoyllysine => Glutaryl-CoA. Glutaryl-CoA + Enzyme N6-(dihydrolipoyl)lysine <=> CoA + [Dihydrolipoyllysine-residue succinyltransferase] S-glutaryldihydrolipoyllysine (R02571, EC 2.3.1.61). Catalysed by 2-oxoglutarate dehydrogenase E2 component (dihydrolipoamide succinyltransferase): AB7_2411, sucB (AB7_4561).
Enzyme N6-(dihydrolipoyl)lysine => Enzyme N6-(lipoyl)lysine. Enzyme N6-(dihydrolipoyl)lysine + NAD+ <=> Enzyme N6-(lipoyl)lysine + NADH + H+ (R07618, EC 1.8.1.4). Catalysed by dihydrolipoyl dehydrogenase: pdhD (AB7_9931).

Name of this pathway: Lysine degradation - Chlamydia abortus AB7
KEGG pathway cabo00310
Class: Metabolism > Amino acid metabolism
